Predicted complex CHI3L1-PRSS23
Organism: Homo sapiens
Complex Portal accession: CPX-20337

Components:
- PRSS23 (Serine protease 23, UniProt O95084)
- CHI3L1 (Chitinase-3-like protein 1, UniProt P36222)

hu.MAP: huMAP3_00851.1
Evidence: machine learning method evidence used in automatic assertion (ECO:0008004)